IL1 signaling
Sus scrofa pathway, WikiPathways WP195
This pathway was inferred from Homo sapiens pathway WP195.gpml (WP195_r141560) with a 94.0% conversion rate.
Classified as: signaling pathway in the adaptive immune response; interleukin-1 signaling pathway; oxidative phosphorylation pathway; Interleukin mediated signaling pathway

The IL-1 family of cytokines currently consists of 11 members which are encoded by distinct genes and includes IL-1α, IL-1β, and the IL-1 Receptor antagonist (IL-1RA). The major role of IL-1 type cytokines is to control pro-inflammatory reactions in response to tissue injury - either due to pathogen-associated molecular patterns (PAMPs) or Danger associated molecular patterns (DAMPs). Interleukin-1 (IL-1), which includes IL-1α and IL-1β, plays a crucial role in many auto inflammatory diseases. IL- 1α and IL-1β are produced predominantly by macrophages and monocytes, and to a lesser extent by other cell types such as epithelial cells endothelial cells and fibroblasts. IL-1 alpha, is a membrane anchored protein which signals through autocrine or juxtracrine mechanisms where as the soluble IL-1β acts in a paracrine or systemic manner. Significant progress has been achieved in the study of the signaling events mediated by IL-1 and the processes they control. Involvement of IL-1α or IL-1β in host responses to infections caused by intracellular microorganisms such as Mycobacterium tuberculosis as well as in autoinflammatory diseases makes its signaling components important candidates for drug targetting for these diseases. The two forms of IL-1 (IL-1α and IL-1β) bind to the same cellular receptor, the Type I IL- 1 receptor (IL-1RI) to induce signaling. Upon receptor engagement, IL-1R1 forms a heterodimer with IL-1 receptor accessory protein (IL-1RAcP), which functions as a co receptor. IL-1RAcP cannot bind directly to IL-1 but is essential for IL-1-mediated signaling. Binding of IL-1 to this receptor complex leads to the activation of the transcription factor NF-κB through different signaling mechanisms. Two IL-1 receptor-associated kinases, IRAK-1 and IRAK-2 have been implicated in the activation of NF-κB. IRAK 1 and 2 functions as adapter proteins and protein kinases to transmit downstream signals. It recruits TRAF6 to the IL-1 receptor complex via an interaction with IL-1RAcP. Oligomerization of TRAF6 and subsequent formation of TAK1 and MEKK3 signaling complexes relays the signal via NF-κB-inducing kinase (NIK) to two I-kappaB kinases (IKK-1 and -2), leading to NF-kappaB activation. Activation of other mitogen activated protein kinases, including JNKs and p38 MAPK through various MAP2Ks also play important roles in mediating IL-1 responses by activating transcription through the AP-1 transcription factor. The above mentioned signaling events co-operatively induce the expression of IL-1 target genes such as CCL2, IL-8 and IL-6. The interactions and intersections between canonical and non-canonical Interleukin-1 signaling systems are depicted in the pathway map. Regulation of IL-1 signaling can be brought about by various mechanisms. The IL-1 family member IL-1RA can bind to the IL1-R1 receptor with similar affinity as IL-1α and β, but is incapable of activating the signaling response. The type II IL-1 receptor can bind to IL-1 alpha and beta but lacks signaling capacity. The naturally occurring 'shed' domains of the extracellular IL-1 receptor chains (IL-1RI, IL-1RII and IL- 1RAcP) also act as inhibitors of IL-1 signaling. In the cell, IL-1R binds to toll- interacting protein (TOLLIP), which results in the inhibition of IRAK1 and by promoting efficient degradation of IL-1R by targeting the internalized receptor to endosomes. Other mechanisms such as p38MAPK mediated phosphorylation of TAB1 which results in the inactivation of TAK1, and expression of genes including MAPK phosphatase 1 (MKP-1) and Inhibitor of kappa B alpha (NFKBIA) that inhibit IL-1 signaling components also serve as negative regulators of IL-1 signaling.

Please access this pathway at NetSlim database.

If you use this pathway, please cite following paper:
Kandasamy, K., Mohan, S. S., Raju, R., Keerthikumar, S., Kumar, G. S. S., Venugopal, A. K., Telikicherla, D., Navarro, J. D., Mathivanan, S., Pecquet, C., Gollapudi, S. K., Tattikota, S. G., Mohan, S., Padhukasahasram, H., Subbannayya, Y., Goel, R., Jacob, H. K. C., Zhong, J., Sekhar, R., Nanjappa, V., Balakrishnan, L., Subbaiah, R., Ramachandra, Y. L., Rahiman, B. A., Prasad, T. S. K., Lin, J., Houtman, J. C. D., Desiderio, S., Renauld, J., Constantinescu, S. N., Ohara, O., Hirano, T., Kubo, M., Singh, S., Khatri, P., Draghici, S., Bader, G. D., Sander, C., Leonard, W. J. and Pandey, A. (2010). NetPath: A public resource of curated signal transduction pathways. Genome Biology. 11:R3.

Steps of the pathway (the order is not curated; it follows the arrows of the diagram):
1. (IL1B, IL1RAP, IL1A, IL1R1) leads to IRAK1 {Ub} (IL-1 stimulates the interaction of activated IRAK1 with IL1R1 in human osteosarcoma cells and in human 293 cells upon IL-1 stimulation.; IL-1 stimulates the interaction of activated IRAK1 with IL-1RAcP in a constitutive manner in 293 cells and promotes signaling.)
2. IRAK1 {Ub} leads to TOLLIP (IL-1 stimulates the phosphorylation of TOLLIP by activated IRAK1 in 293-Luc cells.)
3. IRAK1 {Ub} leads to IRAK2 (IL-1 stimulated active IRAK1 phosphorylates IRAK2 in 293 cells.)
4. IRAK1 {Ub} leads to IRAK1 {Ub}
5. IRAK1 {Ub} leads to IRAK3
6. IRAK1 {Ub} leads to PELI2
7. IRAK1 {Ub} leads to PELI1
8. IRAK1 {Ub} leads to TRAF6 (IL-1 stimulates the recruitment of IRAK1 to IL-1 receptor complex, followed by interaction of activated IRAK1 with TRAF6 in 293T cells, leading to NFKB activation.)
9. IRAK2 leads to IRAK2
10. IRAK2 leads to TRAF6 (IL-1 stimulates the recruitment of IRAK2 to IL-1 receptor complex, followed by interaction of activated IRAK2 with TRAF6 in 293T cells, leading to NFKB activation.)
11. TRAF6 leads to ECSIT (IL-1 stimulates the interaction of ECSIT with TRAF6 and promotes TRAF6 dependent IRAK mediated activation of NFKB in 293T cells.)
12. TRAF6 leads to SQSTM1
13. ECSIT leads to MAP3K1 {P} (IL-1 stimulates the interaction of the adapter protein ECSIT with MEKK1 in 293 cells.)
14. MAP3K1 {P} leads to MAP2K7 {P} (dashed line)
15. MAP3K1 {P} leads to MAP2K4 {P} (dashed line)
16. MAP2K7 {P} leads to MAPK8 {P} (dashed line)
17. MAP2K4 {P} leads to MAPK8 {P} (dashed line)
18. MAP2K4 {P} leads to MAPK14 {P} (dashed line)
19. MAPK14 {P} leads to MAPKAPK2 {P} (dashed line)
20. MAPK14 {P} leads to MAPK14 {P} (dashed line)
21. MAPKAPK2 {P} leads to HSPB2 {P} (dashed line)
22. MAPK14 {P} leads to ATF2 {P}
23. ATF2 {P} leads to JUN {P}
24. IRAK3 leads to IRAK3
25. (IL1RAP, IL1R1) leads to TOLLIP (IL-1 stimulates the recruitment of TOLLIP to the IL-1 receptor complex where it binds with IL-1RAcP in HEK293T cells.; IL-1 stimulates the interaction of recruited TOLLIP with type I IL-1 receptor and IL-1RAcP through IRAK recruitment and activation in HEK293T cells.)
26. (IL1RAP, IL1R1) leads to MYD88 (IL-1 stimulates the recruitment of MYD88 to the IL-1 receptor complex, further associates with IL-1RAcP in 293T cells which results in the induction of NFKB activity.)
27. (IL1RAP, IL1R1) leads to PTPN11 {P} (dashed line)
28. (IL1RAP, IL1R1) leads to PIK3R1
29. (IL1RAP, IL1R1) leads to IRAK2 (IL-1 induces the recruitment of IRAK2 to receptor leading to interaction via NH2 terminal segment with cytoplasmic domain of Type I IL-1 receptor in 293 cells.)
30. MYD88 leads to IRAK4 (IL1A,IL1R1,IL1RAP,MYD88,IRAK4 forms a complex upon stimulation with IL-1 in mouse (EL4 6.1)cells.)
31. IRAK4 leads to IRAK4
32. IRAK4 leads to IRAK1 {Ub}
33. IRAK4 leads to PELI1
34. IRAK4 leads to TRAF6 {Ub} (IL-1 stimulates the interaction of activated IRAK4 with TRAF6 in 293 cells which results in the induction of NFKB activity.)
35. TRAF6 {Ub} leads to PRKCZ (IL-1 stimulates the interaction of N-terminal domain of activated TRAF6 with PRKCZ in 293 cells.)
36. TRAF6 {Ub} leads to TAB2 (IL-1 stimulates the ubiquitination of TAB2 by TRAF6 in 293 cells.)
37. PTPN11 {P} leads to PLCG1 {P} (dashed line)
38. PLCG1 {P} leads to Ca²⁺ (dashed line)
39. Ca²⁺ leads to MAP2K2 {P} (dashed line)
40. MYD88 leads to IRAK2
41. MYD88 leads to IRAK1 {Ub} (IL-1 stimulates the recruitment of MYD88 to IL-1 functional receptor complex and subsequent association with underphosphorylated IRAK1 in 293 cells, thereby MYD88 participates in connecting receptors with a downstream kinase IRAK1.)
42. vesicle -- Ligand
43. PIK3R2 leads to AKT1 {P} (dashed line)
44. TRAF6 leads to MAP3K3 {P} (IL-1 stimulates the interaction of MAP3K3 and TRAF6 in mouse embryonic fibroblasts(MEF) cells.; RING and zinc finger domains of TRAF6 were involved in the activation of MEKK3)
45. MAP3K3 {P} leads to MAP2K7 {P} (dashed line)
46. MAP3K3 {P} leads to MAP2K3 {P} + IKBKG (dashed line)
47. MAP3K3 {P} leads to MAP2K6 {P} (dashed line)
48. MAP2K3 {P} leads to MAPK14 {P} (dashed line)
49. MAP2K6 {P} leads to MAPK14 {P} (dashed line)
50. TRAF6 leads to TAB3 (IL-1 stimulates the ubiquitination of TAB3 by TRAF6 in 293 cells.)
51. TRAF6 leads to MAP3K7 {P} (IL-1 stimulates the polyubiquitination of TAK1 by TRAF6 in mouse embryonic fibroblasts (MEF) cells.)
52. MAP3K7 {P} leads to MAP3K3 {P} (IL-1 stimulates the formation of a complex consisting of MAP3K3,TRAF6 and MAP3K7 in mouse embryonic fibroblasts cells.)
53. MAP3K7 {P} leads to MAP3K7 {P}
54. MAP3K7 {P} leads to MAP3K14
55. MAP3K7 {P} leads to MAP2K4 {P} + MAP2K6 {P} + MAP2K3 {P} (dashed line)
56. MAP3K14 leads to CHUK {P} (IL-1 stimulates the phosphorylation of NIK by activated TAK1, followed by its association with IKK-alpha in 293 cells. Thus, TAK1 induced activation of IKK-alpha is achieved through activation of NIK.)
57. CHUK {P} leads to RELA {P} (p65 NFKB(RELA) is phosphorylated by IKK beta upon IL-1 stimulation in HeLa cells.)
58. RELA {P} leads to RELA {P} (dashed line)
59. MAP3K2 {P} leads to MAP2K4 {P} + MAP2K7 {P}
60. UBE2N leads to TRAF6 {Ub}
61. MAP2K1 {P} leads to MAPK1 {P} (dashed line)
62. IKBKB {P} leads to NFKBIA {P} (IkappaB alpha (NFKBIA) undergoes phosphorylation upon IL-1 stimulation in HeLa cells.)
63. NFKBIA {P} leads to NFKB1 {P}
64. NFKB1 {P} leads to NFKB1 {P} (dashed line)
65. NFKB1 {P} -> CCL2 RNA (transcription/translation) (NFKB activates MCP1 expression upon IL-1 stimulation.)
66. MAPK9 {P} leads to MAPK8 {P} (dashed line)
67. REL {P} leads to REL {P} (dashed line)
68. MAPK9 {P} leads to JUN {P}
69. IL1RAP -- IL1RAP

Also drawn, without a connecting line: TRAF6 {Ub}; MAPK3 {P}

Gene products (55): MAPK8, IKBKG, CHUK, REL, NFKB1, MAP2K2, MAP3K7, MAP3K2, MAP3K3, IL1B, MYD88, MAPKAPK2, IL1RAP, MAP2K3, PTPN11, RELA, IKBKB, MAPK14, MAP2K1, TOLLIP, UBE2V1, PLCG1, TRAF6, TAB2, TAB3, PRKCZ, PIK3R2, MAPK1, MAPK3, CCL2, NFKBIA, SQSTM1, HSPB2, MAP2K7, MAP2K4, MAP3K1, MAP3K14, ECSIT, IL1A, IL1R1, PIK3R1, TAB1, AKT1, PELI2, MAPK9, NFKBIB, PELI1, UBE2N, MAP2K6, IRAK4, IRAK1, IRAK3, IRAK2, JUN, ATF2

Small molecules: Ca²⁺ (HMDB0000464)

Diagram labels: Legend; mRNA; Protein; Enzyme complex; Protein-protein interaction; Protein - protein dissociation; Leads to through unknown mechanism; Positive regulation of gene expression; Negative regulation of gene expression; Auto catalysis; Label; Acetylation; Deacetylation; Phosphorylation; Dephosphorylation; Sumoylation; Desumoylation; Ubiquitination; Deubiquitination; Methylation; Demethylation; Palmitoylation; Proteolytic cleavage; Inhibition; Transport; Induced catalysis; Phosphorylated protein; Ubiquitinated protein; Translocation; Plasma membrane; Cytoplasm; Extracellular; Endosome; Endoplasmic reticulum; Golgi apparatus; Mitochondrion; Nucleus
References:
- Kandasamy K et al. (2010) NetPath: a public resource of curated signal transduction pathways. Genome Biol. PMID 20067622